Regulon: Kaladp0058s0049 targets (part 2 of 4)
Species: Kalanchoe laxiflora
Database: PlantRegMap
Method: promoter scan with the factor's binding motif, no further support

Genes with the motif in their promoter, continued:
Kaladp0028s0086, Kaladp0034s0012, Kaladp0020s0101, Kaladp0008s0441, Kaladp0024s0718, Kaladp0020s0063, Kaladp0058s0166, Kaladp0032s0007, Kaladp0040s0692, Kaladp0006s0008, Kaladp0045s0088, Kaladp0033s0281, Kaladp0036s0130, Kaladp0064s0017, Kaladp0040s0582, Kaladp0001s0176, Kaladp0086s0031, Kaladp0039s0278, Kaladp0878s0023, Kaladp0040s0294, Kaladp0060s0366, Kaladp0039s0260, Kaladp0095s0596, Kaladp0074s0071, Kaladp0022s0199,
Kaladp0022s0251, Kaladp0018s0295, Kaladp0050s0043, Kaladp0674s0077, Kaladp0516s0004, Kaladp0152s0014, Kaladp0071s0119, Kaladp0068s0023, Kaladp0024s0028, Kaladp0034s0046, Kaladp0095s0165, Kaladp0033s0242, Kaladp0033s0275, Kaladp0058s0430, Kaladp0058s0321, Kaladp0049s0055, Kaladp0577s0033, Kaladp0015s0070, Kaladp0009s0046, Kaladp0045s0205, Kaladp0015s0209, Kaladp0016s0299, Kaladp0075s0072, Kaladp0011s0434, Kaladp0068s0102,
Kaladp0095s0724, Kaladp0037s0288, Kaladp0047s0211, Kaladp0101s0043, Kaladp0093s0154, Kaladp0060s0172, Kaladp0039s0196, Kaladp0442s0046, Kaladp0367s0002, Kaladp0043s0097, Kaladp0024s0882, Kaladp0024s0223, Kaladp0001s0264, Kaladp0671s0017, Kaladp0067s0220, Kaladp0045s0232, Kaladp1319s0035, Kaladp0048s0336, Kaladp0053s0227, Kaladp0278s0039, Kaladp0078s0003, Kaladp0010s0150, Kaladp0043s0050, Kaladp0840s0023, Kaladp0067s0088,
Kaladp0043s0259, Kaladp0001s0104, Kaladp0102s0118, Kaladp0878s0038, Kaladp0048s0096, Kaladp0957s0001, Kaladp0031s0028, Kaladp1222s0038, Kaladp0008s0606, Kaladp0029s0040, Kaladp0061s0002, Kaladp0867s0047, Kaladp0100s0097, Kaladp0098s0195, Kaladp0048s0734, Kaladp0043s0222, Kaladp0053s0653, Kaladp0515s0097, Kaladp0071s0336, Kaladp0351s0028, Kaladp0043s0070, Kaladp0033s0134, Kaladp0015s0213, Kaladp0001s0090, Kaladp0050s0304,
Kaladp0012s0048, Kaladp0053s0307, Kaladp0066s0068, Kaladp0024s0745, Kaladp0011s0456, Kaladp0003s0059, Kaladp0001s0225, Kaladp0011s0410, Kaladp0024s0802, Kaladp0102s0027, Kaladp0863s0006, Kaladp0068s0271, Kaladp0034s0154, Kaladp0011s0394, Kaladp0515s0123, Kaladp0080s0039, Kaladp0076s0209, Kaladp0076s0389, Kaladp0076s0034, Kaladp0046s0085, Kaladp0769s0002, Kaladp0003s0169, Kaladp0095s0614, Kaladp0060s0262, Kaladp0424s0006,
Kaladp0278s0019, Kaladp0040s0509, Kaladp0003s0128, Kaladp0038s0029, Kaladp0082s0045, Kaladp0011s0962, Kaladp0068s0077, Kaladp0098s0105, Kaladp0089s0124, Kaladp0053s0176, Kaladp0058s0191, Kaladp0043s0093, Kaladp0008s0387, Kaladp0867s0008, Kaladp0059s0152, Kaladp0016s0050, Kaladp0013s0001, Kaladp0003s0101, Kaladp0095s0259, Kaladp1212s0001, Kaladp0076s0123, Kaladp0059s0308, Kaladp0033s0315, Kaladp0030s0028, Kaladp0020s0192,
Kaladp0030s0034, Kaladp0037s0504, Kaladp0024s0193, Kaladp0630s0018, Kaladp0040s0725, Kaladp0048s0314, Kaladp0079s0139, Kaladp0351s0027, Kaladp0092s0080, Kaladp0011s0927, Kaladp0039s0731, Kaladp0008s0912, Kaladp0094s0064, Kaladp0538s0018, Kaladp0047s0130, Kaladp0060s0421, Kaladp0058s0363, Kaladp0055s0048, Kaladp0089s0100, Kaladp0055s0439, Kaladp0092s0220, Kaladp0053s0319, Kaladp0072s0036, Kaladp0037s0473, Kaladp0058s0288,
Kaladp0020s0008, Kaladp0956s0002, Kaladp0034s0237, Kaladp0442s0037, Kaladp1000s0002, Kaladp1156s0002, Kaladp0058s0038, Kaladp0095s0028, Kaladp0076s0313, Kaladp0037s0179, Kaladp0045s0214, Kaladp0779s0011, Kaladp0008s0899, Kaladp0152s0007, Kaladp0809s0138, Kaladp0036s0202, Kaladp0593s0001, Kaladp0101s0197, Kaladp0043s0172, Kaladp0082s0046, Kaladp0095s0298, Kaladp1207s0004, Kaladp0040s0694, Kaladp0010s0011, Kaladp1222s0008,
Kaladp0020s0205, Kaladp0015s0173, Kaladp0064s0088, Kaladp0051s0034, Kaladp0045s0464, Kaladp0059s0104, Kaladp0092s0007, Kaladp0102s0163, Kaladp0082s0133, Kaladp0103s0026, Kaladp0003s0065, Kaladp0066s0107, Kaladp0024s0729, Kaladp0006s0061, Kaladp0048s0320, Kaladp0048s0959, Kaladp0062s0241, Kaladp0036s0237, Kaladp1279s0001, Kaladp0056s0051, Kaladp0011s0124, Kaladp0055s0110, Kaladp0059s0023, Kaladp0791s0008, Kaladp0045s0259,
Kaladp0062s0077, Kaladp0037s0303, Kaladp0019s0069, Kaladp0064s0026, Kaladp0058s0351, Kaladp1303s0002, Kaladp0011s1146, Kaladp0921s0014, Kaladp0080s0125, Kaladp0053s0242, Kaladp0056s0129, Kaladp0076s0196, Kaladp0058s0424, Kaladp0081s0035, Kaladp1295s0030, Kaladp0060s0259, Kaladp0046s0302, Kaladp0095s0136, Kaladp0048s0079, Kaladp0081s0187, Kaladp1324s0005, Kaladp0047s0168, Kaladp1221s0008, Kaladp0008s0828, Kaladp0057s0101,
Kaladp0046s0018, Kaladp0090s0021, Kaladp0053s0434, Kaladp1222s0068, Kaladp0062s0167, Kaladp0045s0061, Kaladp0060s0208, Kaladp0045s0081, Kaladp0050s0192, Kaladp0011s0983, Kaladp0055s0320, Kaladp0056s0099, Kaladp0024s0478, Kaladp0080s0091, Kaladp0131s0017, Kaladp0095s0757, Kaladp0064s0054, Kaladp0088s0053, Kaladp0081s0335, Kaladp0056s0025, Kaladp0023s0012, Kaladp0080s0015, Kaladp0037s0157, Kaladp0037s0392, Kaladp0071s0040,
Kaladp0039s0662, Kaladp0003s0120, Kaladp0674s0014, Kaladp0011s0413, Kaladp0088s0095, Kaladp0083s0088, Kaladp0053s0689, Kaladp0040s0176, Kaladp0047s0269, Kaladp0042s0229, Kaladp0039s0713, Kaladp0039s0673, Kaladp0095s0197, Kaladp0016s0136, Kaladp0079s0180, Kaladp0048s0616, Kaladp0032s0246, Kaladp0024s0249, Kaladp0010s0228, Kaladp0589s0001, Kaladp0040s0711, Kaladp0008s0203, Kaladp0010s0026, Kaladp0093s0111, Kaladp0090s0009,
Kaladp0055s0556, Kaladp0029s0032, Kaladp0066s0016, Kaladp1222s0077, Kaladp0002s0093, Kaladp0011s1266, Kaladp0024s0896, Kaladp0037s0058, Kaladp0043s0146, Kaladp0071s0106, Kaladp0048s0657, Kaladp0058s0248, Kaladp0081s0061, Kaladp0100s0076, Kaladp0096s0056, Kaladp0062s0155, Kaladp0098s0245, Kaladp0091s0122, Kaladp0053s0018, Kaladp0095s0496, Kaladp0048s0329, Kaladp0074s0055, Kaladp0020s0153, Kaladp0098s0014, Kaladp1262s0012,
Kaladp0081s0155, Kaladp0095s0779, Kaladp0025s0017, Kaladp0037s0478, Kaladp0053s0560, Kaladp0081s0033, Kaladp0086s0045, Kaladp0012s0119, Kaladp0014s0005, Kaladp0087s0181, Kaladp0095s0038, Kaladp0036s0296, Kaladp0008s0301, Kaladp0254s0003, Kaladp0043s0143, Kaladp0047s0175, Kaladp0092s0036, Kaladp0032s0366, Kaladp0095s0248, Kaladp0008s0570, Kaladp0016s0283, Kaladp0089s0133, Kaladp0085s0046, Kaladp0545s0005, Kaladp0048s0823,
Kaladp0332s0004, Kaladp0024s0126, Kaladp0001s0152, Kaladp0048s0690, Kaladp0048s0579, Kaladp0022s0230, Kaladp0011s0075, Kaladp0047s0164, Kaladp0054s0057, Kaladp0040s0668, Kaladp0024s0969, Kaladp1117s0001, Kaladp0045s0411, Kaladp0046s0092, Kaladp0070s0142, Kaladp0068s0282, Kaladp0007s0010, Kaladp1128s0004, Kaladp0076s0105, Kaladp0011s1017, Kaladp0036s0064, Kaladp0101s0253, Kaladp0020s0023, Kaladp0011s0206, Kaladp0101s0079,
Kaladp0070s0085, Kaladp0015s0179, Kaladp0036s0280, Kaladp0024s0191, Kaladp0055s0337, Kaladp0079s0193, Kaladp0040s0325, Kaladp1016s0008, Kaladp0101s0064, Kaladp0042s0056, Kaladp0020s0222, Kaladp0038s0083, Kaladp0055s0403, Kaladp0006s0049, Kaladp0093s0188, Kaladp0623s0001, Kaladp0095s0383, Kaladp0055s0381, Kaladp0024s0334, Kaladp1183s0009, Kaladp0809s0029, Kaladp0011s0007, Kaladp0059s0070, Kaladp0073s0108, Kaladp0076s0142,
Kaladp0039s0253, Kaladp0050s0079, Kaladp0092s0221, Kaladp0607s0044, Kaladp0059s0218, Kaladp0031s0093, Kaladp1071s0002, Kaladp0050s0069, Kaladp0073s0049, Kaladp0067s0003, Kaladp0037s0375, Kaladp0921s0006, Kaladp0087s0008, Kaladp0068s0190, Kaladp0101s0319, Kaladp0059s0340, Kaladp0040s0607, Kaladp0032s0002, Kaladp0043s0208, Kaladp0029s0174, Kaladp0095s0665, Kaladp0053s0071, Kaladp0096s0096, Kaladp0490s0018, Kaladp0040s0407,
Kaladp0011s0588, Kaladp0192s0032, Kaladp0024s0025, Kaladp0095s0293, Kaladp0018s0170, Kaladp0040s0713, Kaladp0053s0687, Kaladp1221s0041, Kaladp0011s0750, Kaladp0053s0479, Kaladp0476s0013, Kaladp0012s0093, Kaladp0058s0068, Kaladp0024s0269, Kaladp0095s0233, Kaladp0008s0794, Kaladp0079s0148, Kaladp0099s0065, Kaladp0011s0572, Kaladp0050s0205, Kaladp0037s0104, Kaladp0031s0053, Kaladp0878s0010, Kaladp0349s0001, Kaladp0101s0210,
Kaladp1324s0018, Kaladp0095s0825, Kaladp0043s0066, Kaladp0069s0063, Kaladp0001s0120, Kaladp0046s0090, Kaladp0046s0255, Kaladp0011s0813, Kaladp0024s0097, Kaladp0037s0180, Kaladp0045s0350, Kaladp0071s0117, Kaladp0082s0056, Kaladp0058s0651, Kaladp0028s0096, Kaladp1198s0002, Kaladp0024s0999, Kaladp0076s0363, Kaladp0076s0118, Kaladp0015s0020, Kaladp0008s0663, Kaladp0039s0449, Kaladp0038s0037, Kaladp0034s0060, Kaladp0091s0149,
Kaladp0979s0005, Kaladp0055s0130, Kaladp1128s0003, Kaladp0071s0340, Kaladp0868s0028, Kaladp0070s0019, Kaladp0011s0342, Kaladp0099s0016, Kaladp0069s0042, Kaladp0550s0044, Kaladp0101s0106, Kaladp0045s0379, Kaladp0067s0226, Kaladp0035s0013, Kaladp0058s0085, Kaladp0008s0814, Kaladp0472s0010, Kaladp0208s0009, Kaladp0003s0114, Kaladp0010s0179, Kaladp0059s0025, Kaladp0168s0018, Kaladp0095s0269, Kaladp0044s0011, Kaladp0037s0237,
Kaladp0082s0191, Kaladp0042s0137, Kaladp0055s0079, Kaladp0089s0044, Kaladp0098s0254, Kaladp0039s0469, Kaladp0060s0319, Kaladp0024s0974, Kaladp0351s0013, Kaladp0072s0041, Kaladp0620s0005, Kaladp0071s0466, Kaladp0028s0069, Kaladp0087s0148, Kaladp0037s0027, Kaladp0016s0199, Kaladp0036s0302, Kaladp0071s0157, Kaladp0008s0288, Kaladp0032s0322, Kaladp0067s0176, Kaladp0067s0014, Kaladp0027s0063, Kaladp0490s0001, Kaladp0008s0545,
Kaladp0055s0104, Kaladp0040s0597, Kaladp0067s0209, Kaladp0018s0072, Kaladp0079s0044, Kaladp0978s0003, Kaladp0040s0729, Kaladp0076s0119, Kaladp0011s1361, Kaladp0051s0009, Kaladp0152s0016, Kaladp0053s0348, Kaladp0024s0465, Kaladp0040s0590, Kaladp0096s0004, Kaladp0082s0063, Kaladp1222s0017, Kaladp0020s0183, Kaladp0008s0734, Kaladp0082s0187, Kaladp0008s0281, Kaladp0076s0048, Kaladp0103s0022, Kaladp0043s0162, Kaladp0030s0151,
Kaladp0040s0413, Kaladp0050s0300, Kaladp0036s0203, Kaladp0010s0206, Kaladp0011s1358, Kaladp0048s0673, Kaladp0037s0152, Kaladp0076s0355, Kaladp0059s0312, Kaladp0069s0094, Kaladp0055s0245, Kaladp0021s0059, Kaladp0055s0401, Kaladp0060s0295, Kaladp1221s0007, Kaladp0076s0189, Kaladp0024s0657, Kaladp0094s0006, Kaladp0001s0085, Kaladp0040s0149, Kaladp0045s0235, Kaladp0552s0001, Kaladp0081s0184, Kaladp0080s0003, Kaladp0607s0057,
Kaladp0011s1144, Kaladp0051s0026, Kaladp0803s0001, Kaladp0039s0031, Kaladp0034s0119, Kaladp0032s0276, Kaladp0101s0132, Kaladp0101s0272, Kaladp0011s1303, Kaladp0076s0285, Kaladp0423s0001, Kaladp0008s0509, Kaladp0029s0134, Kaladp0051s0104, Kaladp0027s0065, Kaladp0030s0064, Kaladp0058s0088, Kaladp0062s0014, Kaladp0816s0001, Kaladp0036s0255, Kaladp0087s0034, Kaladp0091s0052, Kaladp0067s0202, Kaladp0177s0002, Kaladp0059s0074,
Kaladp0092s0214, Kaladp0043s0230, Kaladp0092s0093, Kaladp0046s0069, Kaladp0095s0604, Kaladp0056s0049, Kaladp0016s0353, Kaladp0057s0102, Kaladp0036s0190, Kaladp0868s0009, Kaladp0091s0061, Kaladp0029s0047, Kaladp0067s0196, Kaladp0050s0174, Kaladp0054s0032, Kaladp0047s0060, Kaladp0023s0083, Kaladp0102s0008, Kaladp0036s0300, Kaladp0048s0174, Kaladp0075s0053, Kaladp0098s0045, Kaladp0024s0895, Kaladp0038s0144, Kaladp0011s0433,
Kaladp0086s0057, Kaladp0092s0117, Kaladp0011s0487, Kaladp0045s0321, Kaladp0081s0359, Kaladp0048s0668, Kaladp0059s0307, Kaladp0068s0357, Kaladp0032s0014, Kaladp0059s0249, Kaladp0033s0059, Kaladp0033s0148, Kaladp0053s0012, Kaladp0008s0813, Kaladp0058s0314, Kaladp0001s0230, Kaladp0032s0158, Kaladp0040s0017, Kaladp0039s0730, Kaladp0011s0887, Kaladp0515s0030, Kaladp0014s0034, Kaladp0076s0279, Kaladp0037s0505, Kaladp0095s0065,
Kaladp0457s0010, Kaladp0037s0191, Kaladp0033s0321, Kaladp0008s0593, Kaladp0001s0213, Kaladp0016s0174, Kaladp0055s0321, Kaladp0110s0007, Kaladp0073s0091, Kaladp0038s0067, Kaladp0023s0093, Kaladp0071s0384, Kaladp0326s0003, Kaladp0418s0032, Kaladp0053s0181, Kaladp0030s0046, Kaladp0046s0098, Kaladp0039s0729, Kaladp0055s0224, Kaladp0024s0908, Kaladp0060s0203, Kaladp0833s0001, Kaladp0606s0010, Kaladp0053s0685, Kaladp0036s0004,
Kaladp0011s0305, Kaladp0001s0303, Kaladp0375s0017, Kaladp0064s0020, Kaladp0426s0003, Kaladp0041s0026, Kaladp0040s0029, Kaladp0863s0034, Kaladp0043s0161, Kaladp0076s0348, Kaladp0084s0034, Kaladp0011s1195, Kaladp0022s0176, Kaladp0011s0089, Kaladp0045s0114, Kaladp0066s0092, Kaladp0071s0210, Kaladp0087s0065, Kaladp0969s0002, Kaladp0001s0035, Kaladp0039s0397, Kaladp0016s0288, Kaladp0808s0036, Kaladp0442s0032, Kaladp0060s0231,
Kaladp0809s0053, Kaladp0092s0190, Kaladp0095s0331, Kaladp0979s0006, Kaladp0048s0670, Kaladp0039s0362, Kaladp0630s0012, Kaladp0081s0323, Kaladp0003s0021, Kaladp0011s1034, Kaladp0024s0929, Kaladp0080s0063, Kaladp0016s0278, Kaladp0050s0015, Kaladp0026s0013, Kaladp1047s0006, Kaladp0018s0309, Kaladp0674s0133, Kaladp0095s0097, Kaladp0095s0228, Kaladp0090s0065, Kaladp0060s0283, Kaladp0037s0134, Kaladp0018s0024, Kaladp0058s0076,
Kaladp0084s0020, Kaladp0840s0003, Kaladp0043s0159, Kaladp0008s0856, Kaladp0008s0528, Kaladp0103s0032, Kaladp0074s0042, Kaladp0037s0413, Kaladp0050s0113, Kaladp0011s0928, Kaladp0030s0004, Kaladp0008s0705, Kaladp0036s0016, Kaladp0101s0015, Kaladp0008s0111, Kaladp0048s0840, Kaladp0055s0239, Kaladp0048s0739, Kaladp0060s0288, Kaladp0840s0012, Kaladp0092s0210, Kaladp0059s0339, Kaladp0050s0217, Kaladp0024s0851, Kaladp0032s0199,
Kaladp0011s0236, Kaladp0032s0446, Kaladp0056s0060, Kaladp0060s0469, Kaladp1316s0002, Kaladp0037s0347, Kaladp0076s0045, Kaladp0003s0058, Kaladp0032s0242, Kaladp0071s0174, Kaladp0067s0269, Kaladp0059s0081, Kaladp0078s0014, Kaladp0039s0707, Kaladp0011s0272, Kaladp0048s0399, Kaladp0050s0139, Kaladp0442s0049, Kaladp0081s0304, Kaladp0004s0038, Kaladp0062s0191, Kaladp0088s0037, Kaladp0095s0255, Kaladp0095s0401, Kaladp0056s0097,
Kaladp0006s0107, Kaladp0093s0029, Kaladp0053s0106, Kaladp0047s0131, Kaladp0060s0111, Kaladp0024s0706, Kaladp0037s0166, Kaladp0062s0068, Kaladp0026s0101, Kaladp0114s0002, Kaladp0058s0337, Kaladp0025s0022, Kaladp0008s0667, Kaladp0088s0056, Kaladp0043s0261, Kaladp0032s0295, Kaladp0037s0103, Kaladp0033s0262, Kaladp0031s0136, Kaladp0001s0174, Kaladp0088s0108, Kaladp0037s0337, Kaladp0037s0488, Kaladp0089s0102, Kaladp0192s0017,
Kaladp0053s0078, Kaladp0091s0168, Kaladp0018s0159, Kaladp0055s0057, Kaladp0095s0760, Kaladp0024s0505, Kaladp0022s0240, Kaladp0009s0061, Kaladp0091s0107, Kaladp0055s0298, Kaladp0071s0359, Kaladp0057s0010, Kaladp0037s0222, Kaladp0008s0565, Kaladp0259s0001, Kaladp0081s0250, Kaladp0076s0161, Kaladp0058s0319, Kaladp0096s0051, Kaladp0040s0544, Kaladp0332s0001, Kaladp0442s0012, Kaladp0024s0995, Kaladp0023s0051, Kaladp0024s0442,
Kaladp0048s0027, Kaladp0016s0190, Kaladp0058s0322, Kaladp0046s0066, Kaladp0069s0067, Kaladp0001s0328, Kaladp0515s0202, Kaladp0001s0014, Kaladp0058s0017, Kaladp0055s0282, Kaladp0011s1075, Kaladp0001s0005, Kaladp0026s0085, Kaladp0055s0153, Kaladp0071s0313, Kaladp0024s0917, Kaladp0878s0011, Kaladp0809s0113, Kaladp0095s0416, Kaladp0018s0123, Kaladp0058s0089, Kaladp0024s0598, Kaladp0877s0007, Kaladp0095s0405, Kaladp0088s0115,
Kaladp0043s0115, Kaladp0040s0723, Kaladp0058s0580, Kaladp0015s0118, Kaladp0095s0235, Kaladp1205s0001, Kaladp0032s0283, Kaladp0040s0234, Kaladp0100s0121, Kaladp0007s0034, Kaladp0048s0043, Kaladp0039s0421, Kaladp0087s0179, Kaladp0011s0862, Kaladp0008s0424, Kaladp0016s0380, Kaladp0060s0177, Kaladp0018s0038, Kaladp0011s0528, Kaladp0039s0370, Kaladp0029s0112, Kaladp0071s0134, Kaladp0073s0033, Kaladp0039s0003, Kaladp0878s0043,
Kaladp0060s0264, Kaladp0008s0191, Kaladp0095s0325, Kaladp0024s0713, Kaladp0538s0010, Kaladp0012s0082, Kaladp0026s0134, Kaladp0070s0124, Kaladp0906s0002, Kaladp0053s0289, Kaladp0089s0015, Kaladp0095s0251, Kaladp0011s0959, Kaladp0048s0350, Kaladp0032s0107, Kaladp0045s0270, Kaladp0039s0508, Kaladp0515s0145, Kaladp0674s0104, Kaladp0034s0066, Kaladp0011s1216, Kaladp0070s0128, Kaladp0278s0005, Kaladp0011s0818, Kaladp0024s0452,
Kaladp0091s0095, Kaladp0039s0666, Kaladp0040s0263, Kaladp0055s0499, Kaladp0020s0002, Kaladp1218s0003, Kaladp0082s0140, Kaladp0060s0007, Kaladp0058s0632, Kaladp0034s0059, Kaladp0067s0092, Kaladp0011s0748, Kaladp0060s0061, Kaladp0073s0052, Kaladp0515s0110, Kaladp0011s0907, Kaladp0070s0081, Kaladp0023s0007, Kaladp0092s0017, Kaladp0064s0169, Kaladp0100s0085, Kaladp0348s0003, Kaladp0033s0157, Kaladp0043s0182, Kaladp0022s0086,
Kaladp0824s0015, Kaladp0011s0760, Kaladp0058s0327, Kaladp0074s0056, Kaladp0158s0010, Kaladp0048s0055, Kaladp0011s0101, Kaladp0053s0632, Kaladp0055s0505, Kaladp0131s0016, Kaladp0872s0039, Kaladp0011s1154, Kaladp0060s0316, Kaladp0027s0026, Kaladp0059s0164, Kaladp0024s0619, Kaladp0024s0534, Kaladp0001s0073, Kaladp0048s0920, Kaladp0022s0168, Kaladp0079s0063, Kaladp0028s0089, Kaladp0032s0004, Kaladp0046s0143, Kaladp0003s0052,
Kaladp0008s0571, Kaladp0003s0108, Kaladp0032s0119, Kaladp0078s0031, Kaladp0048s0588, Kaladp0076s0370, Kaladp0092s0208, Kaladp0034s0210, Kaladp0808s0005, Kaladp0055s0304, Kaladp0772s0002, Kaladp0062s0243, Kaladp0095s0258, Kaladp0094s0131, Kaladp0020s0061, Kaladp0535s0005, Kaladp0053s0119, Kaladp0040s0186, Kaladp0008s0440, Kaladp0053s0264, Kaladp0066s0019, Kaladp0102s0160, Kaladp0024s0069, Kaladp0053s0001, Kaladp0024s0445,
Kaladp0076s0068, Kaladp0095s0127, Kaladp0035s0010, Kaladp0010s0092, Kaladp0101s0179, Kaladp0488s0025, Kaladp0024s0116, Kaladp0940s0002, Kaladp0095s0093, Kaladp0047s0163, Kaladp0061s0181, Kaladp0092s0234, Kaladp0891s0015, Kaladp0048s0692, Kaladp0067s0115, Kaladp0055s0085, Kaladp0045s0229, Kaladp0091s0079, Kaladp0172s0038, Kaladp0101s0087, Kaladp0037s0051, Kaladp0058s0552, Kaladp0039s0216, Kaladp0040s0008, Kaladp0053s0173,
Kaladp0515s0071, Kaladp0630s0080, Kaladp0024s0844, Kaladp0031s0096, Kaladp0022s0188, Kaladp0002s0109, Kaladp0192s0041, Kaladp0042s0250, Kaladp0042s0375, Kaladp0131s0030, Kaladp0060s0078, Kaladp0055s0182, Kaladp0008s0802, Kaladp0036s0039, Kaladp0018s0153, Kaladp0674s0039, Kaladp0062s0138, Kaladp0630s0035, Kaladp0035s0055, Kaladp0048s0450, Kaladp0095s0433, Kaladp1310s0009, Kaladp0008s0254, Kaladp0059s0259, Kaladp0011s1237,
Kaladp0007s0017, Kaladp0031s0023, Kaladp0048s0178, Kaladp0046s0164, Kaladp0014s0031, Kaladp0395s0041, Kaladp0069s0023, Kaladp0047s0275, Kaladp0071s0454, Kaladp0024s0515, Kaladp0055s0210, Kaladp0055s0091, Kaladp0011s0444, Kaladp0095s0180, Kaladp0037s0379, Kaladp0008s0415, Kaladp0031s0046, Kaladp0011s0001, Kaladp0024s0404, Kaladp0878s0032, Kaladp0878s0047, Kaladp0001s0190, Kaladp0076s0128, Kaladp0056s0088, Kaladp0092s0128,
Kaladp0262s0031, Kaladp0039s0295, Kaladp0809s0063, Kaladp0101s0198, Kaladp0515s0128, Kaladp0693s0005, Kaladp0001s0057, Kaladp0045s0465, Kaladp1307s0001, Kaladp0037s0465, Kaladp0098s0206, Kaladp0040s0230, Kaladp0092s0133, Kaladp0102s0126, Kaladp0026s0006, Kaladp0033s0282, Kaladp0037s0250, Kaladp0081s0245, Kaladp0771s0001, Kaladp0030s0152, Kaladp0033s0081, Kaladp0048s0801, Kaladp0024s0145, Kaladp0515s0114, Kaladp0998s0001,
Kaladp0101s0091, Kaladp0016s0377, Kaladp0028s0055, Kaladp0168s0012, Kaladp0300s0011, Kaladp0067s0021, Kaladp0037s0463, Kaladp0001s0218, Kaladp0028s0025, Kaladp0075s0021, Kaladp0058s0010, Kaladp0010s0162, Kaladp0020s0108, Kaladp0001s0216, Kaladp0440s0003, Kaladp0040s0026, Kaladp0101s0002, Kaladp0033s0239, Kaladp1309s0004, Kaladp0972s0015, Kaladp0084s0059, Kaladp0048s0432, Kaladp0069s0083, Kaladp0058s0308, Kaladp0067s0296,
Kaladp0102s0020, Kaladp0002s0051, Kaladp0076s0227, Kaladp0011s0736, Kaladp0071s0193, Kaladp0059s0146, Kaladp0016s0224, Kaladp0101s0183, Kaladp0047s0271, Kaladp0550s0079, Kaladp0083s0021, Kaladp0011s0858, Kaladp0004s0039, Kaladp0085s0122, Kaladp0020s0142, Kaladp0101s0044, Kaladp0042s0096, Kaladp0007s0001, Kaladp0099s0114, Kaladp0084s0075, Kaladp0033s0031, Kaladp0098s0116, Kaladp0020s0143, Kaladp0489s0004, Kaladp0912s0003,
Kaladp1271s0001, Kaladp0095s0355, Kaladp0037s0439, Kaladp0039s0222, Kaladp0227s0001, Kaladp0089s0045, Kaladp0868s0023, Kaladp0059s0265, Kaladp0015s0115, Kaladp0093s0175, Kaladp1117s0008, Kaladp0102s0132, Kaladp0808s0027, Kaladp0046s0021, Kaladp0068s0191, Kaladp0024s0490, Kaladp0033s0234, Kaladp0054s0079, Kaladp0081s0286, Kaladp0025s0015, Kaladp0031s0114, Kaladp0099s0122, Kaladp0047s0201, Kaladp0058s0189, Kaladp0098s0192,
Kaladp0076s0167, Kaladp0060s0052, Kaladp0050s0050, Kaladp0011s1089, Kaladp0063s0028, Kaladp0055s0279, Kaladp0079s0179, Kaladp0039s0658, Kaladp0010s0127, Kaladp0008s0218, Kaladp0011s0163, Kaladp0076s0089, Kaladp0095s0173, Kaladp0019s0005, Kaladp0058s0074, Kaladp0045s0420, Kaladp0058s0253, Kaladp0080s0017, Kaladp0060s0489, Kaladp0011s0486, Kaladp0070s0185, Kaladp0067s0305, Kaladp0004s0021, Kaladp0178s0001, Kaladp0024s0436,
Kaladp0034s0022, Kaladp0081s0365, Kaladp0006s0056, Kaladp0081s0283, Kaladp0060s0154, Kaladp0020s0228, Kaladp0011s0376, Kaladp0082s0034, Kaladp0065s0022, Kaladp0008s0241, Kaladp0011s0741, Kaladp0082s0116, Kaladp0010s0091, Kaladp0053s0178, Kaladp0055s0343, Kaladp0081s0273, Kaladp0060s0185, Kaladp0067s0173, Kaladp0070s0080, Kaladp0674s0032, Kaladp0090s0037, Kaladp0055s0328, Kaladp0011s0665, Kaladp0046s0115, Kaladp0172s0003,
Kaladp0102s0031, Kaladp0955s0016, Kaladp0003s0152, Kaladp0073s0065, Kaladp0016s0099, Kaladp0008s0723, Kaladp0417s0005, Kaladp0031s0051, Kaladp0095s0212, Kaladp0011s0121, Kaladp0095s0500, Kaladp0001s0210, Kaladp0076s0036, Kaladp0071s0364, Kaladp0048s0299, Kaladp0028s0097, Kaladp0055s0327, Kaladp0589s0002, Kaladp0070s0139, Kaladp1314s0016, Kaladp0067s0063, Kaladp0093s0113, Kaladp0809s0092, Kaladp0062s0127, Kaladp0071s0038,
Kaladp0045s0368, Kaladp1207s0005, Kaladp1295s0010, Kaladp0050s0227, Kaladp0055s0459, Kaladp0008s0654, Kaladp0008s0901, Kaladp0571s0002, Kaladp0011s0354, Kaladp0008s0673, Kaladp0011s0702, Kaladp0029s0064, Kaladp0060s0428, Kaladp0001s0098, Kaladp0032s0083, Kaladp0072s0093, Kaladp0064s0171, Kaladp0016s0333, Kaladp0208s0025, Kaladp0039s0688, Kaladp0070s0186, Kaladp0091s0177, Kaladp0018s0299, Kaladp0007s0083, Kaladp0033s0298,
Kaladp0020s0177, Kaladp0016s0184, Kaladp0490s0003, Kaladp1324s0016, Kaladp0095s0139, Kaladp0550s0045, Kaladp0088s0020, Kaladp1319s0003, Kaladp0034s0096, Kaladp0076s0141, Kaladp0027s0034, Kaladp0068s0143, Kaladp0081s0356, Kaladp0071s0424, Kaladp0029s0066, Kaladp0011s1305, Kaladp0042s0360, Kaladp0012s0100, Kaladp0039s0639, Kaladp0008s0826, Kaladp0039s0024, Kaladp0048s0606, Kaladp0032s0422, Kaladp0009s0047, Kaladp0040s0238,
Kaladp0008s0882, Kaladp0079s0059, Kaladp0040s0178, Kaladp0095s0804, Kaladp0091s0165, Kaladp0032s0301, Kaladp0071s0245, Kaladp0058s0250, Kaladp0074s0053, Kaladp0053s0682, Kaladp0081s0013, Kaladp0095s0040, Kaladp1246s0005, Kaladp0048s0363, Kaladp0018s0231, Kaladp0067s0096, Kaladp0043s0147, Kaladp0607s0034, Kaladp0024s0861, Kaladp1324s0030, Kaladp0068s0321, Kaladp0045s0533, Kaladp0080s0070, Kaladp0001s0273, Kaladp0081s0337,
Kaladp0442s0010, Kaladp0041s0033, Kaladp0050s0132, Kaladp0095s0252, Kaladp0034s0106, Kaladp0081s0194, Kaladp0045s0036, Kaladp0020s0126, Kaladp0024s0826, Kaladp0008s0537, Kaladp0674s0085, Kaladp0550s0020, Kaladp0066s0032, Kaladp0023s0084, Kaladp0070s0094, Kaladp0045s0237, Kaladp0096s0061, Kaladp0094s0070, Kaladp1071s0005, Kaladp0809s0046, Kaladp0028s0061, Kaladp0066s0116, Kaladp0843s0003, Kaladp0015s0016, Kaladp0101s0082,
Kaladp0095s0774, Kaladp0345s0001, Kaladp0006s0021, Kaladp0037s0070, Kaladp0022s0117, Kaladp0008s0797, Kaladp0066s0039, Kaladp0039s0459, Kaladp0081s0314, Kaladp0065s0045, Kaladp0011s0208, Kaladp0072s0077, Kaladp0809s0104, Kaladp0025s0045, Kaladp0091s0112, Kaladp0008s0207, Kaladp0048s0400, Kaladp0098s0271, Kaladp0037s0349, Kaladp0037s0164, Kaladp0039s0704, Kaladp0767s0001, Kaladp0008s0611, Kaladp1314s0004, Kaladp0001s0217,
Kaladp0094s0099, Kaladp0002s0069, Kaladp0055s0315, Kaladp0037s0466, Kaladp0029s0037, Kaladp0103s0019, Kaladp0067s0105, Kaladp0039s0192, Kaladp0507s0001, Kaladp0074s0064, Kaladp0029s0089, Kaladp0515s0163, Kaladp0032s0079, Kaladp0021s0058, Kaladp0095s0816, Kaladp0061s0137, Kaladp0060s0315, Kaladp0012s0040, Kaladp0208s0014, Kaladp0004s0007, Kaladp0067s0036, Kaladp1213s0003, Kaladp0351s0007, Kaladp0058s0569, Kaladp0011s0056,
Kaladp0039s0188, Kaladp0039s0249, Kaladp0047s0157, Kaladp1314s0007, Kaladp0056s0148, Kaladp0095s0267, Kaladp0061s0106, Kaladp0005s0071, Kaladp0045s0192, Kaladp0008s0035, Kaladp0081s0275, Kaladp0058s0138, Kaladp0053s0371, Kaladp0048s0604, Kaladp0071s0254, Kaladp0069s0047, Kaladp0076s0030, Kaladp0040s0591, Kaladp0008s0660, Kaladp0040s0550, Kaladp0011s0377, Kaladp0098s0171, Kaladp0674s0193, Kaladp0058s0657, Kaladp0047s0007,
Kaladp0674s0016, Kaladp0068s0125, Kaladp0036s0042, Kaladp0008s0198, Kaladp0095s0151, Kaladp0081s0102, Kaladp0068s0045, Kaladp0872s0012, Kaladp0096s0011, Kaladp0101s0096, Kaladp0032s0067, Kaladp0036s0079, Kaladp0081s0338, Kaladp0001s0165, Kaladp0068s0339, Kaladp0041s0060, Kaladp0080s0132, Kaladp0026s0059, Kaladp0520s0012, Kaladp0538s0021, Kaladp0099s0005, Kaladp0095s0746, Kaladp0092s0085, Kaladp0053s0136, Kaladp0028s0021
